Threonine biosynthesis in Salinibaculum sp. KK48

Genome GCF_030505615.1 (Euryarchaeota); 2 of 3 orthologous groups present.

- ThrB, Homoserine kinase (COG0083; EC 2.7.1.39): QYL91_RS00615 (WP_302081453.1, 291 aa)
  L-homoserine + ATP = O-phospho-L-homoserine + ADP + H(+)
- ThrC, Threonine synthase (COG0498; EC 4.2.3.1): QYL91_RS04365 (WP_302082157.1, 425 aa), QYL91_RS05765 (WP_302082430.1, 394 aa), QYL91_RS12385 (WP_302080810.1, 402 aa)
  O-phospho-L-homoserine + H2O = L-threonine + phosphate
Not found in this genome: SrkA (COG2334)
